A KEGG organism pathway
Organism: Hemicordylus capensis (graceful crag lizard) (Eukaryotes > Animals > Reptiles > Squamata)
The steps and any description are KEGG's general ones. This genome's genes are matched to them by orthology.

[Reaction sequence 1]
1. Palmitoyl-CoA => trans-Hexadec-2-enoyl-CoA. Palmitoyl-CoA + FAD <=> trans-Hexadec-2-enoyl-CoA + FADH2 (R01279, EC 1.3.3.6, 1.3.8.7, 1.3.8.8, 1.3.8.9). Catalysed by acyl-CoA oxidase: ACOX3 (128327754), ACOX1 (128346253); acyl-CoA dehydrogenase: ACADM (128323715); long-chain-acyl-CoA dehydrogenase: ACADL (128340256), 128340325; very long chain acyl-CoA dehydrogenase: ACADVL (128331405), 128349410.
2. trans-Hexadec-2-enoyl-CoA <=> (S)-3-Hydroxyhexadecanoyl-CoA. (S)-3-Hydroxyhexadecanoyl-CoA <=> trans-Hexadec-2-enoyl-CoA + H2O (R04738, EC 4.2.1.17). Catalysed by enoyl-CoA hydratase: ECHS1 (128351789); enoyl-CoA hydratase / 3-hydroxyacyl-CoA dehydrogenase / 3,2-trans-enoyl-CoA isomerase: EHHADH (128351913); enoyl-CoA hydratase / long-chain 3-hydroxyacyl-CoA dehydrogenase: HADHA (128325060).
3. (S)-3-Hydroxyhexadecanoyl-CoA <=> 3-Oxopalmitoyl-CoA. (S)-3-Hydroxyhexadecanoyl-CoA + NAD+ <=> 3-Oxopalmitoyl-CoA + NADH + H+ (R04737, EC 1.1.1.211, 1.1.1.35). Catalysed by 3-hydroxyacyl-CoA dehydrogenase: HADH (128326176); enoyl-CoA hydratase / 3-hydroxyacyl-CoA dehydrogenase / 3,2-trans-enoyl-CoA isomerase: EHHADH; enoyl-CoA hydratase / long-chain 3-hydroxyacyl-CoA dehydrogenase: HADHA.
4. 3-Oxopalmitoyl-CoA <=> Tetradecanoyl-CoA + Acetyl-CoA. Tetradecanoyl-CoA + Acetyl-CoA <=> CoA + 3-Oxopalmitoyl-CoA (R03991, EC 2.3.1.16). Catalysed by acetyl-CoA acyltransferase 2: ACAA2 (128347967); acetyl-CoA acyltransferase: HADHB (128325127); acetyl-CoA acyltransferase 1: ACAA1 (128329320).
5. Tetradecanoyl-CoA => trans-Tetradec-2-enoyl-CoA. Tetradecanoyl-CoA + FAD <=> trans-Tetradec-2-enoyl-CoA + FADH2 (R03990, EC 1.3.3.6, 1.3.8.7, 1.3.8.8, 1.3.8.9). Catalysed by acyl-CoA oxidase: ACOX3, ACOX1; acyl-CoA dehydrogenase: ACADM; long-chain-acyl-CoA dehydrogenase: ACADL, 128340325; very long chain acyl-CoA dehydrogenase: ACADVL, 128349410.
6. trans-Tetradec-2-enoyl-CoA <=> (S)-3-Hydroxytetradecanoyl-CoA. (S)-3-Hydroxytetradecanoyl-CoA <=> trans-Tetradec-2-enoyl-CoA + H2O (R04740, EC 4.2.1.17). Catalysed by enoyl-CoA hydratase: ECHS1; enoyl-CoA hydratase / 3-hydroxyacyl-CoA dehydrogenase / 3,2-trans-enoyl-CoA isomerase: EHHADH; enoyl-CoA hydratase / long-chain 3-hydroxyacyl-CoA dehydrogenase: HADHA.
7. (S)-3-Hydroxytetradecanoyl-CoA <=> 3-Oxotetradecanoyl-CoA. (S)-3-Hydroxytetradecanoyl-CoA + NAD+ <=> 3-Oxotetradecanoyl-CoA + NADH (R04739, EC 1.1.1.211, 1.1.1.35). Catalysed by 3-hydroxyacyl-CoA dehydrogenase: HADH; enoyl-CoA hydratase / 3-hydroxyacyl-CoA dehydrogenase / 3,2-trans-enoyl-CoA isomerase: EHHADH; enoyl-CoA hydratase / long-chain 3-hydroxyacyl-CoA dehydrogenase: HADHA.
8. 3-Oxotetradecanoyl-CoA <=> Lauroyl-CoA + Acetyl-CoA. Lauroyl-CoA + Acetyl-CoA <=> CoA + 3-Oxotetradecanoyl-CoA (R03858, EC 2.3.1.16). Catalysed by acetyl-CoA acyltransferase 2: ACAA2; acetyl-CoA acyltransferase: HADHB; acetyl-CoA acyltransferase 1: ACAA1.
9. Lauroyl-CoA => 2-trans-Dodecenoyl-CoA. Lauroyl-CoA + FAD <=> 2-trans-Dodecenoyl-CoA + FADH2 (R03857, EC 1.3.3.6, 1.3.8.7, 1.3.8.8). Catalysed by acyl-CoA oxidase: ACOX3, ACOX1; acyl-CoA dehydrogenase: ACADM; long-chain-acyl-CoA dehydrogenase: ACADL, 128340325.
10. 2-trans-Dodecenoyl-CoA <=> (S)-3-Hydroxydodecanoyl-CoA. (S)-3-Hydroxydodecanoyl-CoA <=> 2-trans-Dodecenoyl-CoA + H2O (R04170, EC 4.2.1.17). Catalysed by enoyl-CoA hydratase: ECHS1; enoyl-CoA hydratase / 3-hydroxyacyl-CoA dehydrogenase / 3,2-trans-enoyl-CoA isomerase: EHHADH; enoyl-CoA hydratase / long-chain 3-hydroxyacyl-CoA dehydrogenase: HADHA.
11. (S)-3-Hydroxydodecanoyl-CoA <=> 3-Oxododecanoyl-CoA. (S)-3-Hydroxydodecanoyl-CoA + NAD+ <=> 3-Oxododecanoyl-CoA + NADH + H+ (R04741, EC 1.1.1.211, 1.1.1.35). Catalysed by 3-hydroxyacyl-CoA dehydrogenase: HADH; enoyl-CoA hydratase / 3-hydroxyacyl-CoA dehydrogenase / 3,2-trans-enoyl-CoA isomerase: EHHADH; enoyl-CoA hydratase / long-chain 3-hydroxyacyl-CoA dehydrogenase: HADHA.
12. 3-Oxododecanoyl-CoA <=> Decanoyl-CoA + Acetyl-CoA. Decanoyl-CoA + Acetyl-CoA <=> CoA + 3-Oxododecanoyl-CoA (R04742, EC 2.3.1.16). Catalysed by acetyl-CoA acyltransferase 2: ACAA2; acetyl-CoA acyltransferase: HADHB; acetyl-CoA acyltransferase 1: ACAA1.
13. Decanoyl-CoA => trans-Dec-2-enoyl-CoA. Decanoyl-CoA + FAD <=> trans-Dec-2-enoyl-CoA + FADH2 (R04754, EC 1.3.3.6, 1.3.8.7, 1.3.8.8). Catalysed by acyl-CoA oxidase: ACOX3, ACOX1; acyl-CoA dehydrogenase: ACADM; long-chain-acyl-CoA dehydrogenase: ACADL, 128340325.
14. trans-Dec-2-enoyl-CoA <=> (S)-Hydroxydecanoyl-CoA. (S)-Hydroxydecanoyl-CoA <=> trans-Dec-2-enoyl-CoA + H2O (R04744, EC 4.2.1.17). Catalysed by enoyl-CoA hydratase: ECHS1; enoyl-CoA hydratase / 3-hydroxyacyl-CoA dehydrogenase / 3,2-trans-enoyl-CoA isomerase: EHHADH; enoyl-CoA hydratase / long-chain 3-hydroxyacyl-CoA dehydrogenase: HADHA.
15. (S)-Hydroxydecanoyl-CoA <=> 3-Oxodecanoyl-CoA. (S)-Hydroxydecanoyl-CoA + NAD+ <=> 3-Oxodecanoyl-CoA + NADH + H+ (R04743, EC 1.1.1.211, 1.1.1.35). Catalysed by 3-hydroxyacyl-CoA dehydrogenase: HADH; enoyl-CoA hydratase / 3-hydroxyacyl-CoA dehydrogenase / 3,2-trans-enoyl-CoA isomerase: EHHADH; enoyl-CoA hydratase / long-chain 3-hydroxyacyl-CoA dehydrogenase: HADHA.
16. 3-Oxodecanoyl-CoA <=> Octanoyl-CoA + Acetyl-CoA. Octanoyl-CoA + Acetyl-CoA <=> CoA + 3-Oxodecanoyl-CoA (R03778, EC 2.3.1.16). Catalysed by acetyl-CoA acyltransferase 2: ACAA2; acetyl-CoA acyltransferase: HADHB; acetyl-CoA acyltransferase 1: ACAA1.
17. Octanoyl-CoA => trans-Oct-2-enoyl-CoA. Octanoyl-CoA + FAD <=> trans-Oct-2-enoyl-CoA + FADH2 (R03777, EC 1.3.3.6, 1.3.8.7, 1.3.8.8). Catalysed by acyl-CoA oxidase: ACOX3, ACOX1; acyl-CoA dehydrogenase: ACADM; long-chain-acyl-CoA dehydrogenase: ACADL, 128340325.
18. trans-Oct-2-enoyl-CoA <=> (S)-3-Hydroxyoctanoyl-CoA. (S)-3-Hydroxyoctanoyl-CoA <=> trans-Oct-2-enoyl-CoA + H2O (R04746, EC 4.2.1.17). Catalysed by enoyl-CoA hydratase: ECHS1; enoyl-CoA hydratase / 3-hydroxyacyl-CoA dehydrogenase / 3,2-trans-enoyl-CoA isomerase: EHHADH; enoyl-CoA hydratase / long-chain 3-hydroxyacyl-CoA dehydrogenase: HADHA.
19. (S)-3-Hydroxyoctanoyl-CoA <=> 3-Oxooctanoyl-CoA. (S)-3-Hydroxyoctanoyl-CoA + NAD+ <=> 3-Oxooctanoyl-CoA + NADH + H+ (R04745, EC 1.1.1.211, 1.1.1.35). Catalysed by 3-hydroxyacyl-CoA dehydrogenase: HADH; enoyl-CoA hydratase / 3-hydroxyacyl-CoA dehydrogenase / 3,2-trans-enoyl-CoA isomerase: EHHADH; enoyl-CoA hydratase / long-chain 3-hydroxyacyl-CoA dehydrogenase: HADHA.
20. 3-Oxooctanoyl-CoA <=> Hexanoyl-CoA + Acetyl-CoA. Hexanoyl-CoA + Acetyl-CoA <=> CoA + 3-Oxooctanoyl-CoA (R04747, EC 2.3.1.16). Catalysed by acetyl-CoA acyltransferase 2: ACAA2; acetyl-CoA acyltransferase: HADHB; acetyl-CoA acyltransferase 1: ACAA1.
21. Hexanoyl-CoA => trans-Hex-2-enoyl-CoA. Hexanoyl-CoA + FAD <=> trans-Hex-2-enoyl-CoA + FADH2 (R04751, EC 1.3.3.6, 1.3.8.1, 1.3.8.5, 1.3.8.7, 1.3.8.8). Catalysed by acyl-CoA oxidase: ACOX3, ACOX1; butyryl-CoA dehydrogenase: ACADS (128338264); acyl-CoA dehydrogenase: ACADM; long-chain-acyl-CoA dehydrogenase: ACADL, 128340325; short-chain 2-methylacyl-CoA dehydrogenase: ACADSB (128349943).
22. trans-Hex-2-enoyl-CoA <=> (S)-Hydroxyhexanoyl-CoA. (S)-Hydroxyhexanoyl-CoA <=> trans-Hex-2-enoyl-CoA + H2O (R04749, EC 4.2.1.17). Catalysed by enoyl-CoA hydratase: ECHS1; enoyl-CoA hydratase / 3-hydroxyacyl-CoA dehydrogenase / 3,2-trans-enoyl-CoA isomerase: EHHADH; enoyl-CoA hydratase / long-chain 3-hydroxyacyl-CoA dehydrogenase: HADHA.
23. (S)-Hydroxyhexanoyl-CoA <=> 3-Oxohexanoyl-CoA. (S)-Hydroxyhexanoyl-CoA + NAD+ <=> 3-Oxohexanoyl-CoA + NADH + H+ (R04748, EC 1.1.1.211, 1.1.1.35). Catalysed by 3-hydroxyacyl-CoA dehydrogenase: HADH; enoyl-CoA hydratase / 3-hydroxyacyl-CoA dehydrogenase / 3,2-trans-enoyl-CoA isomerase: EHHADH; enoyl-CoA hydratase / long-chain 3-hydroxyacyl-CoA dehydrogenase: HADHA.
24. 3-Oxohexanoyl-CoA <=> Butanoyl-CoA + Acetyl-CoA. Acetyl-CoA + Butanoyl-CoA <=> CoA + 3-Oxohexanoyl-CoA (R01177, EC 2.3.1.16, 2.3.1.9). Catalysed by acetyl-CoA C-acetyltransferase: ACAT2 (128344435), ACAT1 (128351436); acetyl-CoA acyltransferase 2: ACAA2; acetyl-CoA acyltransferase: HADHB; acetyl-CoA acyltransferase 1: ACAA1.
25. Butanoyl-CoA => Crotonoyl-CoA. Butanoyl-CoA + FAD <=> FADH2 + Crotonoyl-CoA (R01175, EC 1.3.3.6, 1.3.8.1, 1.3.8.7). Catalysed by acyl-CoA oxidase: ACOX3, ACOX1; butyryl-CoA dehydrogenase: ACADS; acyl-CoA dehydrogenase: ACADM; short-chain 2-methylacyl-CoA dehydrogenase: ACADSB.
26. Crotonoyl-CoA <=> (S)-3-Hydroxybutanoyl-CoA. (S)-3-Hydroxybutanoyl-CoA <=> Crotonoyl-CoA + H2O (R03026, EC 4.2.1.17). Catalysed by enoyl-CoA hydratase: ECHS1; enoyl-CoA hydratase / 3-hydroxyacyl-CoA dehydrogenase / 3,2-trans-enoyl-CoA isomerase: EHHADH; enoyl-CoA hydratase / long-chain 3-hydroxyacyl-CoA dehydrogenase: HADHA.
27. (S)-3-Hydroxybutanoyl-CoA <=> Acetoacetyl-CoA. (S)-3-Hydroxybutanoyl-CoA + NAD+ <=> Acetoacetyl-CoA + NADH + H+ (R01975, EC 1.1.1.35). Catalysed by 3-hydroxyacyl-CoA dehydrogenase: HADH; enoyl-CoA hydratase / 3-hydroxyacyl-CoA dehydrogenase / 3,2-trans-enoyl-CoA isomerase: EHHADH.
28. Acetoacetyl-CoA <=> Acetyl-CoA. 2 Acetyl-CoA <=> CoA + Acetoacetyl-CoA (R00238, EC 2.3.1.16, 2.3.1.9). Catalysed by acetyl-CoA C-acetyltransferase: ACAT2, ACAT1; acetyl-CoA acyltransferase 2: ACAA2; acetyl-CoA acyltransferase: HADHB; acetyl-CoA acyltransferase 1: ACAA1.

[Further reactions]
* Hexadecanoic acid <=> Palmitoyl-CoA. ATP + Hexadecanoic acid + CoA <=> AMP + Palmitoyl-CoA + Diphosphate (R01280, EC 6.2.1.3). Catalysed by long-chain-fatty-acid---CoA ligase: ACSL1 (128328170), ACSL4 (128335372), ACSL6 (128345236), ACSL3 (128349783), ACSL5 (128352045); long-chain-fatty-acid---CoA ligase: ACSBG1 (128335102), ACSBG2 (128346968).
* L-Palmitoylcarnitine => Palmitoyl-CoA. Palmitoyl-CoA + L-Carnitine <=> CoA + L-Palmitoylcarnitine (R01923, EC 2.3.1.21). Catalysed by carnitine O-palmitoyltransferase 1, liver isoform: CPT1C (128329829), CPT1A (128342491); carnitine O-palmitoyltransferase 2: CPT2 (128323651), SPATA9 (128343506); carnitine O-palmitoyltransferase 1, muscle isoform: CPT1B (128327350).
* Glutaryl-CoA => Crotonoyl-CoA. Glutaryl-CoA + FAD <=> FADH2 + Crotonoyl-CoA + CO2 (R02487, EC 1.3.8.6). Catalysed by glutaryl-CoA dehydrogenase: GCDH (128343284).
* cis,cis-3,6-Dodecadienoyl-CoA <=> trans,cis-Lauro-2,6-dienoyl-CoA (R04756, EC 5.3.3.8). Catalysed by enoyl-CoA hydratase / 3-hydroxyacyl-CoA dehydrogenase / 3,2-trans-enoyl-CoA isomerase: EHHADH; Delta3-Delta2-enoyl-CoA isomerase: ECI1 (128336860); Delta3-Delta2-enoyl-CoA isomerase: ECI2 (128323641), 128324914.
* Primary alcohol <=> Aldehyde. Primary alcohol + NAD+ <=> Aldehyde + NADH + H+ (R00623, EC 1.1.1.1). Catalysed by S-(hydroxymethyl)glutathione dehydrogenase / alcohol dehydrogenase: 128327965; alcohol dehydrogenase 1/7: 128325700, 128327218, 128327898, 128328251, 128328281, 128328543; alcohol dehydrogenase 4: 128327151.
* Aldehyde <=> Fatty acid. Aldehyde + NAD+ + H2O <=> Fatty acid + NADH + H+ (R00631, EC 1.2.1.3). Catalysed by aldehyde dehydrogenase (NAD+): ALDH16A1 (128330157), ALDH3A2 (128335894), ALDH2 (128337836); aldehyde dehydrogenase family 9 member A1: ALDH9A1 (128323775); aldehyde dehydrogenase family 7 member A1: ALDH7A1 (128328085).
* Fatty acid => omega-Hydroxy fatty acid. Fatty acid + Oxygen + [Reduced NADPH---hemoprotein reductase] <=> omega-Hydroxy fatty acid + [Oxidized NADPH---hemoprotein reductase] + H2O (R01348, EC 1.14.14.80). Catalysed by long-chain fatty acid omega-monooxygenase: 128327861, 128327928.

This pathway is Fatty acid degradation - Hemicordylus capensis (graceful crag lizard).
KEGG pathway hcg00071
Class: Metabolism > Lipid metabolism

[Modules complete in this genome]
* beta-Oxidation, acyl-CoA synthesis (M00086)
* beta-Oxidation (M00087)
